Organism: Tropicimonas sediminicola. Proteins placed by automatic annotation (unreviewed entries).

Sub-pathway: FAD from FMN
Step 1 of 1: FAD synthase (EC 2.7.7.2); riboflavin kinase (EC 2.7.1.26). Genes: SAMN05421757_101270 (A0A239CG28)
  FMN + ATP + H(+) = FAD + diphosphate [RHEA:17237]
  riboflavin + ATP = FMN + ADP + H(+) [RHEA:14357]

Pathway: FAD biosynthesis (cofactor biosynthesis) in Tropicimonas sediminicola.
